Pathway: Nucleotide excision repair - Anabaena cylindrica
KEGG pathway acy03420
Organism: Anabaena cylindrica (Prokaryotes > Bacteria > Cyanobacteriota > Anabaena)
Derived from the reference map by orthology, which does not show that the pathway is active here.
Class: Genetic Information Processing > Replication and repair

Genes:
  Anacy_4588: transcription-repair coupling factor [K03723; EC 5.6.2.4]
  Anacy_2356: Excinuclease ABC subunit
  Anacy_0462: Excinuclease ABC subunit
  Anacy_1554: Excinuclease ABC subunit
